Integrated stress response (ISR) signaling pathway - Companilactobacillus pabuli
KEGG pathway cpab04156
Organism: Companilactobacillus pabuli (Prokaryotes > Bacteria > Bacilli > Companilactobacillus)
The steps and any description are KEGG's general ones. This genome's genes are matched to them by orthology.
Class: Cellular Processes > Cell growth and death

## Genes
- G6534_02640: tRNA-Met [K14230]
- G6534_02645: tRNA-Ile [K14230]
- G6534_02650: tRNA-Met [K14230]
- G6534_02685: tRNA-Met [K14230]
- dnaK (G6534_06350): molecular chaperone DnaK [K04043]
- groL (G6534_07685): chaperonin GroEL [K04077; EC 5.6.1.7]
